L-phenylalanine biosynthesis in Nocardioides aurantiacus

Class: Amino-acid biosynthesis. Proteins placed by automatic annotation (unreviewed entries).

Sub-pathway: phenylpyruvate from prephenate
Step 1 of 1: prephenate dehydratase (EC 4.2.1.51). Genes: EDD33_0019 (A0A3N2CNY0)
  prephenate + H(+) = 3-phenylpyruvate + CO2 + H2O [RHEA:21648]
